Organism: Marchantia polymorpha
Source: MapMan bin assignment (PLAZA 5.0)

Genes assigned to this bin (1):
- Mapoly0001s0321

MapMan bin: Polyamine metabolism > polyamine degradation > FAD-dependent polyamine oxidase activities > peroxisomal polyamine oxidase (PAO2/3/4)
Identifier: 8.5.2.2
Parent bin: Polyamine metabolism > polyamine degradation > FAD-dependent polyamine oxidase activities
